Organism: Caldicellulosiruptor hydrothermalis 108. Proteins placed by automatic annotation (unreviewed entries).

Sub-pathway: (S)-lactate from pyruvate
Step 1 of 1: L-lactate dehydrogenase (EC 1.1.1.27). Genes: ldh (Calhy_0866, E4Q783)
  (S)-lactate + NAD(+) = pyruvate + NADH + H(+) [RHEA:23444]

Pathway: pyruvate fermentation to lactate (fermentation) in Caldicellulosiruptor hydrothermalis 108.
